MapMan bin: Protein translocation > endoplasmic reticulum > co-translational insertion system > accessory component TPR7
Species: Triticum turgidum
Database: MapMan bin assignment (PLAZA 5.0)
Identifier: 23.3.1.6
Parent bin: Protein translocation > endoplasmic reticulum > co-translational insertion system

Genes assigned to this bin (7):
TRITD7Av1G189490, TRITD6Bv1G003900, TRITD2Av1G133290, TRITD2Bv1G125080, TRITD6Bv1G003850, TRITD6Av1G002650, TRITD7Bv1G155000
